Malonyl-CoA biosynthesis in Anaerocolumna chitinilytica

Class: Lipid metabolism. Proteins placed by automatic annotation (unreviewed entries).

Sub-pathway: malonyl-CoA from acetyl-CoA
Step 1 of 1: biotin carboxylase (EC 6.3.4.14). Genes: accC (bsdcttw_08310, A0A7I8DHF5)
  N(6)-biotinyl-L-lysyl-[protein] + hydrogencarbonate + ATP = N(6)-carboxybiotinyl-L-lysyl-[protein] + ADP + phosphate + H(+) [RHEA:13501]
Step 1 of 1: acetyl-CoA carboxytransferase (EC 2.1.3.15). Genes: accA (bsdcttw_08330, A0A7I8DHI4), accD (bsdcttw_08320, A0A7I8DKI0)
  N(6)-carboxybiotinyl-L-lysyl-[protein] + acetyl-CoA = N(6)-biotinyl-L-lysyl-[protein] + malonyl-CoA [RHEA:54728]
